EMBL GEMs Bacillus dielmoensis: Lipids
Organism: Bacillus dielmoensis
6 reactions and 7 genes.
The model file names no subsystems; reactions are grouped by the subsystem or pathway that their identifiers have in BiGG, VMH, KEGG or MetaCyc, so a group may be only a fragment of its pathway.

- Acetyl-CoA + Decanoyl CoA <=> 3-Oxododecanoyl-CoA + Coenzyme A in the cytosol. Acetyl CoA C acyltransferase  decanoyl CoA (EC 2.3.1.16), encoded by WP_042461795.1.
- Acetyl-CoA + Dodecanoyl CoA n C120CoA <=> 3-Oxotetradecanoyl-CoA + Coenzyme A in the cytosol. Acetyl CoA C acyltransferase  dodecanoyl CoA, encoded by WP_042461795.1.
- O2 + 2 2-Methylbutanoyl-CoA => 2 H2O + 2 Trans-2-Methylbut-2-enoyl-CoA in the cytosol. Acyl CoA dehydrogenase  2 methylbutnoyl CoA (EC 1.3.99.2), encoded by WP_042455753.1 or WP_042458498.1 or WP_042461793.1.
- Nicotinamide adenine dinucleotide + Decanoyl CoA <=> Trans-Dec-2-enoyl-CoA + H+ + Nicotinamide adenine dinucleotide - reduced in the cytosol. Acyl CoA dehydrogenase  decanoyl CoA (EC 1.1.1, 1.3.99.3), encoded by WP_042463642.1 or WP_042463645.1.
- Nicotinamide adenine dinucleotide + Dodecanoyl CoA n C120CoA <=> H+ + Nicotinamide adenine dinucleotide - reduced + Trans Dodec 2 enoyl CoA in the cytosol. Acyl CoA dehydrogenase  dodecanoyl CoA, encoded by WP_042463642.1 or WP_042463645.1.
- Nicotinamide adenine dinucleotide + 3-Hydroxy-2-methylpropanoate => H+ + Nicotinamide adenine dinucleotide - reduced + S Methylmalonate semialdehyde in the cytosol. 3 hydroxyacyl CoA dehydrogenase, encoded by WP_042461797.1.